Siroheme biosynthesis in Paraburkholderia polaris

Class: Porphyrin-containing compound metabolism. Proteins placed by automatic annotation (unreviewed entries).

Other members. Genes: cobA (HHL24_30005, A0A848IIF3)
